Organism: Pseudomonas laurylsulfativorans. Proteins placed by automatic annotation (unreviewed entries).

Sub-pathway: FMN from riboflavin (ATP route)
Step 1 of 1: riboflavin kinase (EC 2.7.1.26); FAD synthase (EC 2.7.7.2). Genes: B0D71_20630 (A0A2S3VK44)
  riboflavin + ATP = FMN + ADP + H(+) [RHEA:14357]
  FMN + ATP + H(+) = FAD + diphosphate [RHEA:17237]

Pathway: FMN biosynthesis (cofactor biosynthesis) in Pseudomonas laurylsulfativorans.
